MapMan bin: Protein biosynthesis > ribosome biogenesis > small ribosomal subunit (SSU) > SSU processome > pre-40S ribosomal subunit nuclear assembly > UtpC module > assembly factor (UTP22)
Species: Chenopodium quinoa
Database: MapMan bin assignment (PLAZA 5.0)
Identifier: 17.1.3.2.1.4.1
Parent bin: Protein biosynthesis > ribosome biogenesis > small ribosomal subunit (SSU) > SSU processome > pre-40S ribosomal subunit nuclear assembly > UtpC module

Genes assigned to this bin (2):
- LOC110682491 (nucleolar protein 6-like)
- LOC110685798 (nucleolar protein 6-like)
